# Styrene degradation - Flavisolibacter ginsenosidimutans
KEGG pathway fgg00643
Organism: Flavisolibacter ginsenosidimutans (Prokaryotes > Bacteria > Bacteroidota > Flavisolibacter)
The steps and any description are KEGG's general ones. This genome's genes are matched to them by orthology.
Class: Metabolism > Xenobiotics biodegradation and metabolism

[Reactions]
Homogentisate => 4-Maleylacetoacetate. Homogentisate + Oxygen <=> 4-Maleylacetoacetate (R02519, EC 1.13.11.5). Catalysed by homogentisate 1,2-dioxygenase: FSB75_08675.
3-Vinylcatechol => 2-Hydroxy-6-oxoocta-2,4,7-trienoate. 3-Vinylcatechol + Oxygen <=> 2-Hydroxy-6-oxoocta-2,4,7-trienoate (R05404, EC 1.13.11.2). Catalysed by catechol 2,3-dioxygenase: FSB75_10830.
